Galactose metabolism in Candidatus Pseudothioglobus singularis PS1
Subsystem of KBase model GCF_001281385.1, a genome-scale metabolic model of Candidatus Pseudothioglobus singularis PS1. It holds 10 reactions and 7 genes.
The model file names no subsystems; reactions are grouped by the subsystem or pathway that their identifiers have in BiGG, VMH, KEGG or MetaCyc, so a group may be only a fragment of its pathway.

reaction | equation | compartment | EC | gene rule | PMID
rxn02314_c0: ATP:D-tagatose-6-phosphate 1-phosphotransferase | ATP + D-Tagatose 6-phosphate ⇌ ADP + H+ + D-Tagatose 1,6-biphosphate | cytosol | 2.7.1.11, 2.7.1.144, 2.7.1.56 | W908_RS00670 | -
rxn00787_c0: D-tagatose 1,6-bisphosphate D-glyceraldehyde-3-phosphate-lyase (glycerone-phosphate-forming) | D-Tagatose 1,6-biphosphate ⇌ Glycerone-phosphate + Glyceraldehyde3-phosphate | cytosol | 4.1.2.40 | W908_RS05105 | -
rxn00783_c0: 2-dehydro-3-deoxy-D-galactonate-6-phosphate D-glyceraldehyde-3-phosphate-lyase (pyruvate-forming) | 2-Dehydro-3-deoxy-D-galactonate 6-phosphate ⇌ Pyruvate + Glyceraldehyde3-phosphate | cytosol | 4.1.2.21, 4.1.2.55 | W908_RS05155 | -
rxn02173_c0: D-Galactonate hydro-lyase | D-Galactonate → H2O + 2-Dehydro-3-deoxy-D-galactonate | cytosol | 4.2.1.6 | W908_RS05170 | -
rxn02429_c0: ATP:2-dehydro-3-deoxy-galactonokinase | ATP + 2-Dehydro-3-deoxy-D-galactonate ⇌ ADP + H+ + 2-Dehydro-3-deoxy-D-galactonate 6-phosphate | cytosol | 2.7.1.178, 2.7.1.58 | W908_RS05160 | -
rxn00214_c0: UDPglucose 4-epimerase | UDP-glucose ⇌ UDP-galactose | cytosol | 5.1.3.2 | W908_RS06880 | -
rxn02596_c0: a-galactosidase (stachyose) | H2O + Stachyose → Galactose + Melitose | cytosol | 3.2.1.22 | W908_RS05175 | -
rxn00817_c0: melibiose galactohydrolase | H2O + Melibiose ⇌ D-Glucose + Galactose | cytosol | 3.2.1.22 | W908_RS05175 | -
rxn00818_c0: Raffinose galactohydrolase | H2O + Melitose → Sucrose + Galactose | cytosol | 3.2.1.22 | W908_RS05175 | -
rxn03838_c0: rxn03838 | H2O + Manninotriose → Galactose + Melibiose | cytosol | 3.2.1.22 | W908_RS05175 | -